Organism: Pseudomonas meliae. Proteins placed by automatic annotation (unreviewed entries).

Sub-pathway: 7,8-dihydroneopterin triphosphate from GTP
Step 1 of 1: GTP cyclohydrolase I (EC 3.5.4.16). Genes: folE (ALO64_02629, A0A0N8S0J2), folE (ALO64_01571, A0A0N8S5C8), folE2 (ALO64_02100, A0A0P9UXH9)
  GTP + H2O = 7,8-dihydroneopterin 3'-triphosphate + formate + H(+) [RHEA:17473]

Pathway: 7,8-dihydroneopterin triphosphate biosynthesis (cofactor biosynthesis) in Pseudomonas meliae.
